# Lipopolysaccharide biosynthesis - Arcobacter defluvii
KEGG pathway adz00540
Organism: Arcobacter defluvii (Prokaryotes > Bacteria > Campylobacterota > Arcobacter)
Genes are placed on KEGG's reference pathway by orthology. The organism may not use every step.
Class: Metabolism > Glycan biosynthesis and metabolism

[KDO2-lipid A biosynthesis, Raetz pathway, LpxL-LpxM type (module M00060, partly present)]
Step 1: UDP-N-acetyl-alpha-D-glucosamine => UDP-3-O-(3-hydroxytetradecanoyl)-N-acetylglucosamine. (3R)-3-Hydroxytetradecanoyl-[acyl-carrier protein] + UDP-N-acetyl-alpha-D-glucosamine <=> Acyl-carrier protein + UDP-3-O-(3-hydroxytetradecanoyl)-N-acetylglucosamine (R04567, EC 2.3.1.129). Catalysed by UDP-N-acetylglucosamine acyltransferase: lpxA (ADFLV_2878).
Step 2: UDP-3-O-(3-hydroxytetradecanoyl)-N-acetylglucosamine => UDP-3-O-(3-hydroxytetradecanoyl)-D-glucosamine. UDP-3-O-(3-hydroxytetradecanoyl)-N-acetylglucosamine + H2O <=> UDP-3-O-(3-hydroxytetradecanoyl)-D-glucosamine + Acetate (R04587, EC 3.5.1.108). Catalysed by UDP-3-O-[3-hydroxymyristoyl] N-acetylglucosamine deacetylase: lpxC (ADFLV_2681).
Step 3: UDP-3-O-(3-hydroxytetradecanoyl)-D-glucosamine => UDP-2,3-bis(3-hydroxytetradecanoyl)glucosamine. UDP-3-O-(3-hydroxytetradecanoyl)-D-glucosamine + (3R)-3-Hydroxytetradecanoyl-[acyl-carrier protein] <=> UDP-2,3-bis(3-hydroxytetradecanoyl)glucosamine + Acyl-carrier protein (R04550, EC 2.3.1.191). Catalysed by UDP-3-O-[3-hydroxymyristoyl] glucosamine N-acyltransferase: lpxD (ADFLV_1542).
Step 4: UDP-2,3-bis(3-hydroxytetradecanoyl)glucosamine => Lipid X. UDP-2,3-bis(3-hydroxytetradecanoyl)glucosamine + H2O <=> UMP + Lipid X (R04549, EC 3.6.1.54). Catalysed by UDP-2,3-diacylglucosamine hydrolase: lpxH (ADFLV_0778).
Step 5: UDP-2,3-bis(3-hydroxytetradecanoyl)glucosamine + Lipid X => Lipid A disaccharide. UDP-2,3-bis(3-hydroxytetradecanoyl)glucosamine + Lipid X <=> UDP + Lipid A disaccharide (R04606, EC 2.4.1.182). Catalysed by lipid-A-disaccharide synthase: lpxB (ADFLV_2876).
Step 6: Lipid A disaccharide => 2,3,2'3'-Tetrakis(3-hydroxytetradecanoyl)-D-glucosaminyl-1,6-beta-D-glucosamine 1,4'-bisphosphate. ATP + Lipid A disaccharide <=> ADP + 2,3,2'3'-Tetrakis(3-hydroxytetradecanoyl)-D-glucosaminyl-1,6-beta-D-glucosamine 1,4'-bisphosphate (R04657, EC 2.7.1.130). Catalysed by tetraacyldisaccharide 4'-kinase: lpxK (ADFLV_1630).
Step 7: 2,3,2'3'-Tetrakis(3-hydroxytetradecanoyl)-D-glucosaminyl-1,6-beta-D-glucosamine 1,4'-bisphosphate => 3-Deoxy-D-manno-octulosonyl-lipid IV(A). 2,3,2'3'-Tetrakis(3-hydroxytetradecanoyl)-D-glucosaminyl-1,6-beta-D-glucosamine 1,4'-bisphosphate + CMP-3-deoxy-D-manno-octulosonate <=> 3-Deoxy-D-manno-octulosonyl-lipid IV(A) + CMP (R04658, EC 2.4.99.12). Catalysed by 3-deoxy-D-manno-octulosonic-acid transferase: kdtA (ADFLV_2520).
Step 8: 3-Deoxy-D-manno-octulosonyl-lipid IV(A) => KDO2-lipid IVA. 3-Deoxy-D-manno-octulosonyl-lipid IV(A) + CMP-3-deoxy-D-manno-octulosonate <=> KDO2-lipid IVA + CMP (R05074, EC 2.4.99.13). Catalysed by 3-deoxy-D-manno-octulosonic-acid transferase: kdtA.
Step 9: KDO2-lipid IVA => Lauroyl-KDO2-lipid IV(A). Dodecanoyl-[acyl-carrier protein] + KDO2-lipid IVA <=> Lauroyl-KDO2-lipid IV(A) + Acyl-carrier protein (R05146, EC 2.3.1.241). Catalysed by Kdo2-lipid IVA lauroyltransferase/acyltransferase: ADFLV_2392.
Step 10: Lauroyl-KDO2-lipid IV(A) => KDO2-lipid A. Reaction R05075. No gene is listed for this step.

[Further reactions]
- 1-Dephospho-KDO2-lipid A => 1-PEtN-KDO2-lipid A. Phosphatidylethanolamine + 1-Dephospho-KDO2-lipid A <=> Diacylglycerol + 1-PEtN-KDO2-lipid A (R12202, EC 2.7.8.43). Catalysed by lipid A ethanolaminephosphotransferase: ADFLV_2985.
- 4'-Dephosphorylated 1-PEtN-KDO-lipid A => H. pylori KDO-lipid A. 4'-Dephosphorylated 1-PEtN-KDO-lipid A + H2O <=> H. pylori KDO-lipid A + (R)-3-(Tetradecanoyloxy)hexadecanoic acid (R12204, EC 3.1.1.-). Catalysed by lipid A 3-O-deacylase: ADFLV_1056.
- KDO2-lipid A => KDO2-lipid A 1-(2-aminoethyl diphosphate). Phosphatidylethanolamine + KDO2-lipid A <=> Diacylglycerol + KDO2-lipid A 1-(2-aminoethyl diphosphate) (R11555, EC 2.7.8.43). Catalysed by lipid A ethanolaminephosphotransferase: ADFLV_2985.
- KDO2-lipid A 1-(2-aminoethyl diphosphate) => KDO2-lipid A 1,4'-bis(2-aminoethyl diphosphate). Phosphatidylethanolamine + KDO2-lipid A 1-(2-aminoethyl diphosphate) <=> Diacylglycerol + KDO2-lipid A 1,4'-bis(2-aminoethyl diphosphate) (R11557, EC 2.7.8.43). Catalysed by lipid A ethanolaminephosphotransferase: ADFLV_2985.
- KDO2-lipid A => 3'-O-Deacylated KDO2-lipid A. KDO2-lipid A + H2O <=> 3'-O-Deacylated KDO2-lipid A + (R)-3-(Tetradecanoyloxy)tetradecanoic acid (R12196, EC 3.1.1.-). Catalysed by lipid A 3-O-deacylase: ADFLV_1056.
- D-Arabinose 5-phosphate => 3-Deoxy-D-manno-octulosonate 8-phosphate. 3-Deoxy-D-manno-octulosonate 8-phosphate + Orthophosphate <=> Phosphoenolpyruvate + D-Arabinose 5-phosphate + H2O (R03254, EC 2.5.1.55). Catalysed by 2-dehydro-3-deoxyphosphooctonate aldolase (KDO 8-P synthase): kdsA (ADFLV_2421).
- 3-Deoxy-D-manno-octulosonate 8-phosphate => 3-Deoxy-D-manno-octulosonate. 3-Deoxy-D-manno-octulosonate 8-phosphate + H2O <=> 3-Deoxy-D-manno-octulosonate + Orthophosphate (R03350, EC 3.1.3.45). Catalysed by 3-deoxy-D-manno-octulosonate 8-phosphate phosphatase (KDO 8-P phosphatase): kdsC (ADFLV_1192).
- 3-Deoxy-D-manno-octulosonate => CMP-3-deoxy-D-manno-octulosonate. CTP + 3-Deoxy-D-manno-octulosonate <=> Diphosphate + CMP-3-deoxy-D-manno-octulosonate (R03351, EC 2.7.7.38). Catalysed by 3-deoxy-manno-octulosonate cytidylyltransferase (CMP-KDO synthetase): kdsB (ADFLV_1654).
- Sedoheptulose 7-phosphate <=> D-glycero-beta-D-manno-Heptose 7-phosphate (R05645, EC 5.3.1.28). Catalysed by D-sedoheptulose 7-phosphate isomerase: gmhA (ADFLV_2376).
- D-glycero-beta-D-manno-Heptose 7-phosphate => D-glycero-beta-D-manno-Heptose 1,7-bisphosphate. ATP + D-glycero-beta-D-manno-Heptose 7-phosphate <=> ADP + D-glycero-beta-D-manno-Heptose 1,7-bisphosphate (R05646, EC 2.7.1.167). Catalysed by D-beta-D-heptose 7-phosphate kinase / D-beta-D-heptose 1-phosphate adenosyltransferase: waaE (ADFLV_2375).
- D-glycero-beta-D-manno-Heptose 1,7-bisphosphate => D-glycero-beta-D-manno-Heptose 1-phosphate. D-glycero-beta-D-manno-Heptose 1,7-bisphosphate + H2O <=> D-glycero-beta-D-manno-Heptose 1-phosphate + Orthophosphate (R05647, EC 3.1.3.82). Catalysed by D-glycero-D-manno-heptose 1,7-bisphosphate phosphatase: ADFLV_2373.
- D-glycero-beta-D-manno-Heptose 1-phosphate => ADP-D-glycero-beta-D-manno-heptose. ATP + D-glycero-beta-D-manno-Heptose 1-phosphate <=> Diphosphate + ADP-D-glycero-beta-D-manno-heptose (R05644, EC 2.7.7.70). Catalysed by D-beta-D-heptose 7-phosphate kinase / D-beta-D-heptose 1-phosphate adenosyltransferase: waaE.
- ADP-D-glycero-beta-D-manno-heptose <=> ADP-L-glycero-beta-D-manno-heptose (R05176, EC 5.1.3.20). Catalysed by ADP-L-glycero-D-manno-heptose 6-epimerase: waaD (ADFLV_2374).
- Sedoheptulose 7-phosphate <=> D-glycero-alpha-D-manno-Heptose 7-phosphate (R09769, EC 5.3.1.28). Catalysed by D-sedoheptulose 7-phosphate isomerase: gmhA.
- D-glycero-alpha-D-manno-Heptose 1,7-bisphosphate => D-glycero-alpha-D-manno-Heptose 1-phosphate. D-glycero-alpha-D-manno-Heptose 1,7-bisphosphate + H2O <=> D-glycero-alpha-D-manno-Heptose 1-phosphate + Orthophosphate (R09771, EC 3.1.3.83). Catalysed by D-glycero-D-manno-heptose 1,7-bisphosphate phosphatase: ADFLV_2373.
- Octadecanoyl-[acyl-carrier protein] + H. pylori KDO2-lipid IVA <=> Stearoyl-KDO2-lipid IVA + Acyl-carrier protein (R12193, EC 2.3.1.-). Catalysed by Kdo2-lipid IVA lauroyltransferase/acyltransferase: ADFLV_2392.
- D-Arabinose 5-phosphate <=> D-Ribulose 5-phosphate (R01530, EC 5.3.1.13). Catalysed by arabinose-5-phosphate isomerase: kpsF (ADFLV_0138).
- 3-Deoxy-D-manno-octulosonyl-lipid IV(A) + CMP-3-deoxy-D-manno-octulosonate <=> Di[3-deoxy-D-manno-octulosonyl]-lipid IV(A) + CMP (R06285, EC 2.4.99.13). Catalysed by 3-deoxy-D-manno-octulosonic-acid transferase: kdtA.

[Other genes on the map]
- ADFLV_2386: glycosyltransferase, family 9 [K02843; EC 2.4.99.24]
- ADFLV_2385: O-antigen ligase family protein [K02847; EC 2.4.99.26]
